Trehalose biosynthesis in Saccharothrix ecbatanensis

Class: Glycan biosynthesis. Proteins placed by automatic annotation (unreviewed entries).

Other members. Genes: F4560_004103 (A0A7W9HLH1)
